Metabolic network rhea_PSEPK of Pseudomonas putida (strain ATCC 47054 / DSM 6125 / CFBP 8728 / NCIMB 11950 / KT2440): one group of reactions.

- preQ1 synthase: 7-aminomethyl-7-carbaguanine + 2 NADP(+) <=> 2 NADPH + 3 H(+) + 7-cyano-7-carbaguanine [generic compartment 1]. Genes: PP_2160
- FMN-dependent NADH-azoreductase: 2-(4-dimethylaminophenyl)diazenylbenzoate + 2 NADH + 2 H(+) <=> 2 NAD(+) + anthranilate + N,N-dimethyl-1,4-phenylenediamine [generic compartment 1]. Genes: PP_2866 or PP_4538

Group: Oxidoreductases: acting on other nitrogenous compounds as donors (EC 1.7)
